Organism: Photobacterium profundum SS9. Proteins placed by automatic annotation (unreviewed entries).

Member: inosine kinase (EC 2.7.1.73). Genes: SF0422 (PBPRA1908, Q6LQW4), YPO3095 (PBPRA1026, Q6LTD9)
  guanosine + ATP = GMP + ADP + H(+) [RHEA:27710]
  inosine + ATP = IMP + ADP + H(+) [RHEA:21140]

Pathway: GMP biosynthesis via salvage pathway (purine metabolism) in Photobacterium profundum SS9.
